Organism: Glycomyces paridis. Proteins placed by automatic annotation (unreviewed entries).

Sub-pathway: L-leucine from 3-methyl-2-oxobutanoate
Step 1 of 4: 2-isopropylmalate synthase (EC 2.3.3.13). Genes: leuA (E9998_14045, A0A4S8PBQ5)
  3-methyl-2-oxobutanoate + acetyl-CoA + H2O = (2S)-2-isopropylmalate + CoA + H(+) [RHEA:21524]
Step 2 of 4: 3-isopropylmalate dehydratase (EC 4.2.1.33). Genes: leuC (E9998_11415, A0A4S8PEA1), leuD (E9998_11410, A0A4S8PEB1)
  (2R,3S)-3-isopropylmalate = (2S)-2-isopropylmalate [RHEA:32287]
Step 4 of 4: branched-chain-amino-acid transaminase (EC 2.6.1.42). Genes: E9998_04380 (A0A4S8PKN0)
  L-isoleucine + 2-oxoglutarate = (S)-3-methyl-2-oxopentanoate + L-glutamate [RHEA:24801]
  L-leucine + 2-oxoglutarate = 4-methyl-2-oxopentanoate + L-glutamate [RHEA:18321]
  L-valine + 2-oxoglutarate = 3-methyl-2-oxobutanoate + L-glutamate [RHEA:24813]

Pathway: L-leucine biosynthesis (amino-acid biosynthesis) in Glycomyces paridis.
